Organism: Chara braunii
Source: MapMan bin assignment (PLAZA 5.0)

Scaffold component APC2 (1):
CBR_g543

Component APC10 (1):
CBR_g49399

MapMan bin: Cell cycle organisation > mitosis and meiosis > metaphase to anaphase transition > Anaphase-Promoting Complex/Cyclosome (APC/C)-dependent ubiquitination > APC/C E3 ubiquitin protein ligase complex > catalytic core subcomplex
Identifier: 13.3.3.1.1.3
Parent bin: Cell cycle organisation > mitosis and meiosis > metaphase to anaphase transition > Anaphase-Promoting Complex/Cyclosome (APC/C)-dependent ubiquitination > APC/C E3 ubiquitin protein ligase complex
Child terms with annotated genes: Cell cycle organisation > mitosis and meiosis > metaphase to anaphase transition > Anaphase-Promoting Complex/Cyclosome (APC/C)-dependent ubiquitination > APC/C E3 ubiquitin protein ligase complex > catalytic core subcomplex > scaffold component APC2 (1); Cell cycle organisation > mitosis and meiosis > metaphase to anaphase transition > Anaphase-Promoting Complex/Cyclosome (APC/C)-dependent ubiquitination > APC/C E3 ubiquitin protein ligase complex > catalytic core subcomplex > component APC10 (1)
